O-Antigen nucleotide sugar biosynthesis - Geobacillus stearothermophilus
KEGG pathway gse00541
Organism: Geobacillus stearothermophilus (Prokaryotes > Bacteria > Bacilli > Geobacillus)
Derived from the reference map by orthology, which does not show that the pathway is active here.
Class: Metabolism > Glycan biosynthesis and metabolism

UDP-ManNAc3NAcA biosynthesis, UDP-GlcNAc => UDP-ManNAc3NAcA (module M01035, partly present):
(1) UDP-N-acetyl-alpha-D-glucosamine => UDP-N-acetyl-2-amino-2-deoxy-D-glucuronate. UDP-N-acetyl-alpha-D-glucosamine + 2 NAD+ + H2O <=> UDP-N-acetyl-2-amino-2-deoxy-D-glucuronate + 2 NADH + 2 H+ (R00421, EC 1.1.1.136). Catalysed by UDP-N-acetyl-D-glucosamine dehydrogenase: GT50_07685.
(2) UDP-N-acetyl-2-amino-2-deoxy-D-glucuronate => UDP-2-acetamido-2-deoxy-alpha-D-ribo-hex-3-uluronate. UDP-N-acetyl-2-amino-2-deoxy-D-glucuronate + NAD+ <=> UDP-2-acetamido-2-deoxy-alpha-D-ribo-hex-3-uluronate + NADH + H+ (R10140, EC 1.1.1.335). Catalysed by UDP-N-acetyl-2-amino-2-deoxyglucuronate dehydrogenase: GT50_07690.
(3) UDP-2-acetamido-2-deoxy-alpha-D-ribo-hex-3-uluronate => UDP-2-acetamido-3-amino-2,3-dideoxy-alpha-D-glucuronate. Reaction R10141. No gene is listed for this step.
(4) UDP-2-acetamido-3-amino-2,3-dideoxy-alpha-D-glucuronate => UDP-2,3-diacetamido-2,3-dideoxy-alpha-D-glucuronate. Reaction R10100. No gene is listed for this step.
(5) UDP-2,3-diacetamido-2,3-dideoxy-alpha-D-glucuronate <=> UDP-2,3-diacetamido-2,3-dideoxy-alpha-D-mannuronate (R09600, EC 5.1.3.23). Catalysed by UDP-GlcNAc3NAcA epimerase: GT50_07665.

Further reactions:
UDP-N-acetyl-alpha-D-glucosamine => UDP-2-acetamido-2,6-dideoxy-beta-L-arabino-hexos-4-ulose. UDP-N-acetyl-alpha-D-glucosamine <=> UDP-2-acetamido-2,6-dideoxy-beta-L-arabino-hexos-4-ulose + H2O (R09697, EC 4.2.1.115). Catalysed by UDP-N-acetylglucosamine 4,6-dehydratase: GT50_07500.
UDP-glucose => UDP-glucuronate. UDP-glucose + H2O + 2 NAD+ <=> UDP-glucuronate + 2 NADH + 2 H+ (R00286, EC 1.1.1.22). Catalysed by UDPglucose 6-dehydrogenase: GT50_08150, GT50_13890.
UDP-2,4-bis(acetamido)-2,4,6-trideoxy-beta-L-altropyranose => 2,4-Bis(acetamido)-2,4,6-trideoxy-beta-L-altropyranose. UDP-2,4-bis(acetamido)-2,4,6-trideoxy-beta-L-altropyranose + H2O <=> 2,4-Bis(acetamido)-2,4,6-trideoxy-beta-L-altropyranose + UDP (R09834, EC 3.6.1.57). Catalysed by UDP-2,4-diacetamido-2,4,6-trideoxy-beta-L-altropyranose hydrolase: GT50_07440.
GDP-4-dehydro-6-deoxy-D-mannose => GDP-4-amino-4,6-dideoxy-alpha-D-mannose. GDP-4-amino-4,6-dideoxy-alpha-D-mannose + 2-Oxoglutarate <=> GDP-4-dehydro-6-deoxy-D-mannose + L-Glutamate (R10460, EC 2.6.1.102). Catalysed by perosamine synthetase: GT50_07425.
D-Glucose 1-phosphate <=> UDP-glucose. UTP + D-Glucose 1-phosphate <=> Diphosphate + UDP-glucose (R00289, EC 2.7.7.9). Catalysed by UTP--glucose-1-phosphate uridylyltransferase: GT50_08235.
N-Acetyl-alpha-D-glucosamine 1-phosphate => UDP-N-acetyl-alpha-D-glucosamine. UTP + N-Acetyl-alpha-D-glucosamine 1-phosphate <=> Diphosphate + UDP-N-acetyl-alpha-D-glucosamine (R00416, EC 2.7.7.23). Catalysed by bifunctional UDP-N-acetylglucosamine pyrophosphorylase / glucosamine-1-phosphate N-acetyltransferase: glmU (GT50_09605).

Other genes on the map:
GT50_16505: UDP-glucose 4-epimerase [K01784; EC 5.1.3.2]
GT50_07430: NAD-dependent dehydratase [K01784; EC 5.1.3.2]
GT50_07465: UDP-galactopyranose mutase [K01854; EC 5.4.99.9]
GT50_04880: UDP-glucose 4-epimerase [K08679; EC 5.1.3.6]
GT50_09100: mannose-6-phosphate isomerase [K01809; EC 5.3.1.8]
